Salicylic acid signaling

Organism: Manihot esculenta
Source: Plant Reactome R-MES-6788019

Inferred computationally, by protein orthology, from the curated rice pathway; names of forms and residue numbers follow that pathway's proteins.

Parent pathway: Hormone signaling, transport, and metabolism

Steps (the source gives no order; links and order are inferred where one step's product is used by another):

(1) NPR1/NH1 activated by SA and Cu2+
Reaction: Cu2+ + ST + LOC110604101 -> activated NPR1/NH1
Takes place in: cytosol
Where:
  ST = salicylate
  activated NPR1/NH1 = complex of Cu2+, ST, LOC110604101
Leads to: step 2

(2) Nuclear uptake of activated NPR1/NH1
Reaction: activated NPR1/NH1 [cytosol] -> activated NPR1/NH1 [nucleoplasm]
Leads to: step 3

(3) TGA2/4 like binds activated NPR1/NH1
Reaction: activated NPR1/NH1 + TGA2/4 like -> TGA/activated NPR1
Takes place in: nucleoplasm
Where:
  TGA2/4 like = any of Homologues of OS03G0318600, Homologues of OS01G0859500
  Homologues of OS03G0318600 = any of LOC110625926, LOC110622633, LOC110613172
  Homologues of OS01G0859500 = any of LOC110612977, LOC110626841
  TGA/activated NPR1 = complex of activated NPR1/NH1, TGA2/4 like
Leads to: step 4

(4) SSN2 binds TGA/activated NPR1
Reaction: LOC110619418 + TGA/activated NPR1 -> TGA/NPR1/SSN2 complex
Takes place in: nucleoplasm
Where:
  TGA/NPR1/SSN2 complex = complex of TGA/activated NPR1, LOC110619418

(5) Formation of EDS1/PAD4 complex
Reaction: Homologues of PAD4/EDS1 (OS11G0195500) + Homologues of PAD4/EDS1 (Os09g0392100) -> EDS1/PAD4 complex
Takes place in: cytosol
Activators (+): ST
Where:
  Homologues of PAD4/EDS1 (OS11G0195500) = any of LOC110627739, LOC110628137
  Homologues of PAD4/EDS1 (Os09g0392100) = any of LOC110630891, LOC110617213
  EDS1/PAD4 complex = complex of Homologues of PAD4/EDS1 (OS11G0195500), Homologues of PAD4/EDS1 (Os09g0392100)
Leads to: step 6

(6) Nuclear uptake of EDs1/PAD4 complex
Reaction: EDS1/PAD4 complex [cytosol] -> EDS1/PAD4 complex [nucleoplasm]
Leads to: step 7

(7) Transcription of ICS1(Os09g0361500)
Outputs: LOC110630691
Takes place in: nucleoplasm
Activators (+): activated CaM/CBP60g/SARD1 complex | EDS1/PAD4 complex | CPK5/Ca2+/WRKY complex
Inhibited by: activated CaM/CBP60a complex
Where:
  activated CaM/CBP60g/SARD1 complex = complex of Homologues of Os02g0177800, Homologues of OS01G0134700, CaM/Ca2+
  Homologues of Os02g0177800 = any of LOC110605261, LOC110616488, LOC110603481
  Homologues of OS01G0134700 = any of LOC110607569, LOC110620496
  CaM/Ca2+ = complex of Ca2+, Ghost homologue of CaM
  activated CaM/CBP60a complex = complex of Homologues of Os03g0436300, CaM/Ca2+
  Homologues of Os03g0436300 = any of LOC110630838, LOC110617215
  CPK5/Ca2+/WRKY complex = complex of CPK5/Ca2+ complex, Homologues of Os06g0649000
  CPK5/Ca2+ complex = complex of Homologues of OS02G0685900, Ca2+
  Homologues of OS02G0685900 = any of LOC110601374, LOC110610442
  Homologues of Os06g0649000 = any of LOC110610262, LOC110626614, LOC110603146, LOC110613087

(8) Cu2+ Salicylic acid activate NPR3/NPR4
Reaction: Homologues of OsNH3/OsNH2/NPR3/NPR4 Like (OS01G0767900) + Cu2+ + ST -> activated NPR3/NPR4
Takes place in: cytosol
Where:
  Homologues of OsNH3/OsNH2/NPR3/NPR4 Like (OS01G0767900) = any of LOC110630807, LOC110599699, LOC110603600
  activated NPR3/NPR4 = complex of Cu2+, ST, Homologues of OsNH3/OsNH2/NPR3/NPR4 Like (OS01G0767900)
Leads to: step 9

(9) Proteasomal degradation of OsNH1/NPR1 like
Inputs: LOC110604101
Takes place in: cytosol
Activators (+): activated NPR3/NPR4

(10) Transcription of HSF1
Outputs: Homologues of HSF1 (Os04g0568700)
Takes place in: nucleoplasm
Where:
  Homologues of HSF1 (Os04g0568700) = any of LOC110620163, LOC110622482

(11) Transcription of WRKY42
Outputs: LOC110603865
Takes place in: nucleoplasm

(12) Transcription of WRKY62
Outputs: Homologues of WRKY76 (Os09g0417600)
Takes place in: nucleoplasm
Activators (+): Phosphorylated WRKY 45
Where:
  Homologues of WRKY76 (Os09g0417600) = any of LOC110603780, LOC110610263

(13) Transcription of WRKY 76
Outputs: Homologues of WRKY76 (Os09g0417600)
Takes place in: nucleoplasm

(14) SA binds and activates OsMPK6
Reaction: ST + Homologues of MPK6(Os10g0533600) -> activated MPK6
Takes place in: cytosol
Where:
  Homologues of MPK6(Os10g0533600) = any of LOC110627260, LOC110608651
  activated MPK6 = complex of ST, Homologues of MPK6(Os10g0533600)

(15) Homologous recombination DNA repair (BRCA2A like)
Reaction: Manes.09G111200.v8.1 + DNA breakage -> Homologous recombination/ DNA repair
Takes place in: nucleoplasm

(16) Homologous recombiantion DNA repair (RAD51)
Reaction: LOC110611118 + DNA breakage -> Homologous recombination/ DNA repair
Takes place in: nucleoplasm
Activators (+): salicylate

Participating genes (37): LOC110599699, LOC110601374, LOC110603146, LOC110603481, LOC110603600, LOC110603780, LOC110603865, LOC110604101, LOC110605261, LOC110607569, LOC110608651, LOC110610262, LOC110610263, LOC110610442, LOC110611118, LOC110612977, LOC110613087, LOC110613172, LOC110616488, LOC110617213, LOC110617215, LOC110619418, LOC110620163, LOC110620496, LOC110622482, LOC110622633, LOC110625926, LOC110626614, LOC110626841, LOC110627260, LOC110627739, LOC110628137, LOC110630691, LOC110630807, LOC110630838, LOC110630891, Manes.09G111200.v8.1